Heme O biosynthesis in Novosphingobium resinovorum

Class: Porphyrin-containing compound metabolism. Proteins placed by automatic annotation (unreviewed entries).

Sub-pathway: heme O from protoheme
Step 1 of 1: heme o synthase (EC 2.5.1.141). Genes: ctaB (BES08_15705, A0A1D8A7E9)
  heme b + (2E,6E)-farnesyl diphosphate + H2O = Fe(II)-heme o + diphosphate [RHEA:28070]
